Urea cycle in Pararhizobium antarcticum

Class: Nitrogen metabolism. Proteins placed by automatic annotation (unreviewed entries).

Sub-pathway: L-ornithine and urea from L-arginine
Step 1 of 1: arginase (EC 3.5.3.1). Genes: AX760_17525 (A0A657LRZ6)
  L-arginine + H2O = urea + L-ornithine [RHEA:20569]
